Agmatine biosynthesis in Candidatus Nitrosacidicoccus tergens

Class: Amine and polyamine biosynthesis. Proteins placed by automatic annotation (unreviewed entries).

Sub-pathway: agmatine from L-arginine
Step 1 of 1: arginine decarboxylase (EC 4.1.1.19). Genes: speA (NSCAC_1386, A0A7G1QAR6)
  L-arginine + H(+) = agmatine + CO2 [RHEA:17641]
